A KEGG organism pathway
Organism: Kutzneria buriramensis (Prokaryotes > Bacteria > Actinomycetota > Kutzneria)
The steps and any description are KEGG's general ones. This genome's genes are matched to them by orthology.
Only part of this genome's gene assignments is listed here.

[Reactions]
- O-1-Alk-1-enyl-2-acyl-sn-glycero-3-phosphoethanolamine => 1-Alkenyl-2-acylglycerol. O-1-Alk-1-enyl-2-acyl-sn-glycero-3-phosphoethanolamine + H2O <=> 1-Alkenyl-2-acylglycerol + Ethanolamine phosphate (R07381, EC 3.1.4.3). Catalysed by phospholipase C: Q4V65_35400, Q4V65_47370.
- Acylglycerone phosphate => O-Alkylglycerone phosphate. Acylglycerone phosphate + Long-chain alcohol <=> O-Alkylglycerone phosphate + Long-chain acid anion (R04311, EC 2.5.1.26). Catalysed by alkyldihydroxyacetonephosphate synthase: Q4V65_22845.

The pathway described above: Ether lipid metabolism - Kutzneria buriramensis
KEGG pathway kbr00565
Class: Metabolism > Lipid metabolism
